Pentose and glucuronate interconversion in Dyadobacter sediminis

Class: Carbohydrate metabolism. Proteins placed by automatic annotation (unreviewed entries).

Member: glucuronate isomerase (EC 5.3.1.12). Genes: uxaC (FEM55_22585, A0A5R9K6Y2)
  D-glucuronate = D-fructuronate [RHEA:13049]
  aldehydo-D-galacturonate = keto-D-tagaturonate [RHEA:27702]
Member: mannonate dehydratase (EC 4.2.1.8). Genes: uxuA (FEM55_22590, A0A5R9K6X3), uxuA (FEM55_17690, A0A5R9K8F6), FEM55_06665 (A0A5R9KKP6)
  D-mannonate = 2-dehydro-3-deoxy-D-gluconate + H2O [RHEA:20097]
